Hydrogen sulfide biosynthesis in Streptomyces reniochalinae

Class: Sulfur metabolism. Proteins placed by automatic annotation (unreviewed entries).

Sub-pathway: sulfite from sulfate
Step 2 of 3: adenylyl-sulfate kinase (EC 2.7.1.25). Genes: cysC (DQ392_22735, A0A367ED44)
  adenosine 5'-phosphosulfate + ATP = 3'-phosphoadenylyl sulfate + ADP + H(+) [RHEA:24152]
